Starch metabolism in Bacillus acidiceler DSM 18954
Subsystem of EMBL GEMs Bacillus acidiceler DSM 18954, a genome-scale metabolic model of Bacillus acidiceler DSM 18954. It holds 3 reactions and 2 genes.
The model file names no subsystems; reactions are grouped by the subsystem or pathway that their identifiers have in BiGG, VMH, KEGG or MetaCyc, so a group may be only a fragment of its pathway.

1. Starch hydrolysis by alpha-1,4-amylase and alpha-1,6 pullulanase
   499 H2O + Starch n=1200 repeat units (300 repeat units amylose, 900 repeat units amylopectin, corresponds to potatoe starch) → 100 D-Glucose + 100 Maltose + 300 Maltotriose  (extracellular space)
   Genes: B6K90_RS11980 and pulA

2. Amylose hydrolysis by alpha-1,4-amylase
   199 H2O + Amylose (n=300 repeat units, alpha-1,4-glc) → 100 D-Glucose + 100 Maltose  (extracellular space)
   Genes: B6K90_RS11980

3. Pullulane hydrolysis by alpha-1,6 pullulanase and ?
   399 H2O + Pullulan (n=1200 repeat units, alpha-1,4 and alph-1,6 bounds) → 400 Maltotriose  (extracellular space)
   Genes: pulA